# Phenylalanine metabolism - Streptomyces californicus
KEGG pathway scal00360
Organism: Streptomyces californicus (Prokaryotes > Bacteria > Actinomycetota > Streptomyces)
Genes are placed on KEGG's reference pathway by orthology. The organism may not use every step.
Only part of this genome's gene assignments is listed here.
Class: Metabolism > Amino acid metabolism

## Phenylacetate degradation, phenylaxetate => acetyl-CoA/succinyl-CoA (module M00878, partly present)
(1) Phenylacetic acid => Phenylacetyl-CoA. ATP + Phenylacetic acid + CoA <=> AMP + Diphosphate + Phenylacetyl-CoA (R02539, EC 6.2.1.30). Catalysed by phenylacetate-CoA ligase: paaF (I6J39_00770).
(2) Phenylacetyl-CoA => 2-(1,2-Epoxy-1,2-dihydrophenyl)acetyl-CoA. Phenylacetyl-CoA + Oxygen + NADPH + H+ <=> 2-(1,2-Epoxy-1,2-dihydrophenyl)acetyl-CoA + H2O + NADP+ (R09838, EC 1.14.13.149). Catalysed by ring-1,2-phenylacetyl-CoA epoxidase subunit PaaA: paaA (I6J39_16495); ring-1,2-phenylacetyl-CoA epoxidase subunit PaaB: paaB (I6J39_16500); ring-1,2-phenylacetyl-CoA epoxidase subunit PaaC: paaC (I6J39_16505); ring-1,2-phenylacetyl-CoA epoxidase subunit PaaD: paaJ (I6J39_16510).
(3) 2-(1,2-Epoxy-1,2-dihydrophenyl)acetyl-CoA <=> 2-Oxepin-2(3H)-ylideneacetyl-CoA (R09837, EC 5.3.3.18). Catalysed by 2-(1,2-epoxy-1,2-dihydrophenyl)acetyl-CoA isomerase: I6J39_20535, I6J39_23835, I6J39_29995.
(4) 2-Oxepin-2(3H)-ylideneacetyl-CoA => 3-Oxo-5,6-dehydrosuberyl-CoA semialdehyde. Reaction R09836.
(5) 3-Oxo-5,6-dehydrosuberyl-CoA semialdehyde => 3-Oxo-5,6-dehydrosuberyl-CoA. Reaction R09820.
(6) 3-Oxo-5,6-dehydrosuberyl-CoA => 5-Carboxy-2-pentenoyl-CoA. 3-Oxo-5,6-dehydrosuberyl-CoA + CoA <=> 5-Carboxy-2-pentenoyl-CoA + Acetyl-CoA (R09839, EC 2.3.1.223). Catalysed by 2-(1,2-epoxy-1,2-dihydrophenyl)acetyl-CoA isomerase: I6J39_20535, I6J39_23835, I6J39_29995.
(7) 5-Carboxy-2-pentenoyl-CoA => (3S)-3-Hydroxyadipyl-CoA. 5-Carboxy-2-pentenoyl-CoA + H2O <=> (3S)-3-Hydroxyadipyl-CoA (R06942, EC 4.2.1.17). Catalysed by enoyl-CoA hydratase: I6J39_25340, I6J39_29905.
(8) (3S)-3-Hydroxyadipyl-CoA => 3-Oxoadipyl-CoA. (3S)-3-Hydroxyadipyl-CoA + NAD+ <=> 3-Oxoadipyl-CoA + NADH + H+ (R06941, EC 1.1.1.157). Catalysed by 3-hydroxybutyryl-CoA dehydrogenase: I6J39_01090, I6J39_04255, I6J39_05090, I6J39_24970, I6J39_28980, I6J39_30215.
(9) 3-Oxoadipyl-CoA => Succinyl-CoA. Reaction R00829.

## Trans-cinnamate degradation, trans-cinnamate => acetyl-CoA (module M00545, partly present)
(1) trans-Cinnamate => cis-3-(3-Carboxyethenyl)-3,5-cyclohexadiene-1,2-diol. trans-Cinnamate + Oxygen + NADH + H+ <=> cis-3-(3-Carboxyethenyl)-3,5-cyclohexadiene-1,2-diol + NAD+ (R06783, EC 1.14.12.19). Catalysed by 3-phenylpropionate/trans-cinnamate dioxygenase ferredoxin reductase component: I6J39_07640, I6J39_09455.
(2) cis-3-(3-Carboxyethenyl)-3,5-cyclohexadiene-1,2-diol => trans-2,3-Dihydroxycinnamate. Reaction R06785.
(3) From the substrate of step 1: trans-Cinnamate => trans-3-Hydroxycinnamate. Reaction R06781.
(4) trans-3-Hydroxycinnamate => trans-2,3-Dihydroxycinnamate. trans-3-Hydroxycinnamate + Oxygen + NADH + H+ <=> trans-2,3-Dihydroxycinnamate + H2O + NAD+ (R06787, EC 1.14.13.127). Catalysed by 3-(3-hydroxy-phenyl)propionate hydroxylase: I6J39_27185.
(5) trans-2,3-Dihydroxycinnamate => 2-Hydroxy-6-ketononatrienedioate. Reaction R06788.
(6) 2-Hydroxy-6-ketononatrienedioate => 2-Hydroxy-2,4-pentadienoate. Reaction R06789.
(7) 2-Hydroxy-2,4-pentadienoate => 4-Hydroxy-2-oxopentanoate. 2-Hydroxy-2,4-pentadienoate + H2O <=> 4-Hydroxy-2-oxopentanoate (R02601, EC 4.2.1.80). Catalysed by 2-keto-4-pentenoate hydratase: I6J39_28945.
(8) 4-Hydroxy-2-oxopentanoate => Acetaldehyde. Acetaldehyde + Pyruvate <=> 4-Hydroxy-2-oxopentanoate (R00750, EC 4.1.3.39). Catalysed by 4-hydroxy 2-oxovalerate aldolase: dmpG (I6J39_28915).
(9) Acetaldehyde <=> Acetyl-CoA. Acetaldehyde + CoA + NAD+ <=> Acetyl-CoA + NADH + H+ (R00228, EC 1.2.1.10). Catalysed by acetaldehyde dehydrogenase: I6J39_28920.

## Further reactions
3-(3-Hydroxyphenyl)propanoic acid => 3-(2,3-Dihydroxyphenyl)propanoate. 3-(3-Hydroxyphenyl)propanoic acid + Oxygen + NADH + H+ <=> 3-(2,3-Dihydroxyphenyl)propanoate + H2O + NAD+ (R06786, EC 1.14.13.127). Catalysed by 3-(3-hydroxy-phenyl)propionate hydroxylase: I6J39_27185.
Phenylpropanoate => cis-3-(Carboxy-ethyl)-3,5-cyclo-hexadiene-1,2-diol. Phenylpropanoate + Oxygen + NADH + H+ <=> cis-3-(Carboxy-ethyl)-3,5-cyclo-hexadiene-1,2-diol + NAD+ (R06782, EC 1.14.12.19). Catalysed by 3-phenylpropionate/trans-cinnamate dioxygenase ferredoxin reductase component: I6J39_07640, I6J39_09455.
Phenylpyruvate <=> L-Phenylalanine. L-Phenylalanine + 2-Oxoglutarate <=> Phenylpyruvate + L-Glutamate (R00694, EC 2.6.1.1, 2.6.1.9). Catalysed by aspartate aminotransferase: I6J39_21285; histidinol-phosphate aminotransferase: I6J39_06460, I6J39_07360, hisC (I6J39_17385).
Phenylpyruvate => 2-Hydroxyphenylacetate. Phenylpyruvate + Oxygen <=> 2-Hydroxyphenylacetate + CO2 (R01372, EC 1.13.11.27). Catalysed by 4-hydroxyphenylpyruvate dioxygenase: hppD (I6J39_11920).
2-Phenylacetamide => Phenylacetic acid. 2-Phenylacetamide + H2O <=> Phenylacetic acid + Ammonia (R02540, EC 3.5.1.4). Catalysed by amidase: I6J39_02900, I6J39_14430, I6J39_18740, I6J39_22960, I6J39_23640, I6J39_28200.
L-Phenylalanine => 2-Phenylacetamide. L-Phenylalanine + Oxygen <=> 2-Phenylacetamide + CO2 (R00698, EC 1.11.1.21). Catalysed by catalase-peroxidase: katG (I6J39_02845).
Phenylethyl alcohol <=> Phenylacetaldehyde. Phenylethyl alcohol + NAD+ <=> Phenylacetaldehyde + NADH + H+ (R02611, EC 1.1.1.90). Catalysed by aryl-alcohol dehydrogenase: I6J39_02785.
